One subsystem of EMBL GEMs Novosphingobium resinovorum SA1, a genome-scale metabolic model of Novosphingobium resinovorum SA1: 3 reactions and 4 genes.
The model file names no subsystems; reactions are grouped by the subsystem or pathway that their identifiers have in BiGG, VMH, KEGG or MetaCyc, so a group may be only a fragment of its pathway.

1. FMNH2 dependent monooxygenase
   Reduced FMN + O2 + Taurine => Aminoacetaldehyde + FMN + H+ + H2O + Sulfite  (cytosol)
   Genes: BES08_RS16775 [WP_069708992_1]

2. Aminoacetaldehyde oxidation
   Aminoacetaldehyde + H2O + Nicotinamide adenine dinucleotide => Glycine + 2 H+ + Nicotinamide adenine dinucleotide - reduced  (cytosol)
   Genes: adh [WP_069708892_1]

3. Sulfite reductase (NADPH2), EC 1.8.1.2
   5 H+ + 3 Nicotinamide adenine dinucleotide phosphate - reduced + Sulfite => 3 H2O + Hydrogen sulfide + 3 Nicotinamide adenine dinucleotide phosphate  (cytosol)
   Genes: BES08_RS00835 [WP_069707432_1] and WP_083274767.1

Genes: adh, BES08_RS16775, BES08_RS00835, WP_083274767.1

Subsystem: Sulfur metabolism